Ether lipid biosynthesis in Pteropus alecto

Class: Glycerolipid metabolism. Proteins placed by automatic annotation (unreviewed entries).

Member: alkylglycerone-phosphate synthase (EC 2.5.1.26). Genes: PAL_GLEAN10026006 (L5JZG8)
  a long chain fatty alcohol + a 1-acylglycerone 3-phosphate = a 1-O-alkylglycerone 3-phosphate + a long-chain fatty acid + H(+) [RHEA:36171]
  1-hexadecanoylglycerone 3-phosphate + a long-chain fatty acid = a 1-acylglycerone 3-phosphate + hexadecanoate [RHEA:40727]
  1-hexadecanoylglycerone 3-phosphate + hexadecan-1-ol = 1-O-hexadecylglycerone 3-phosphate + hexadecanoate + H(+) [RHEA:40659]
